# Protein modification > phosphorylation > protein aspartate phosphatase superfamily > FCP phosphatase families > subcluster B phosphatase

Organism: Oryza sativa Japonica Group
Source: MapMan bin assignment (MapMan store resource 541)

Genes assigned to this bin (5):
LOC4342696, LOC4334791, LOC4339631, LOC4326854, LOC4326666

Identifier: 18.4.26.1.1
Parent bin: Protein modification > phosphorylation > protein aspartate phosphatase superfamily > FCP phosphatase families
